Phenylalanine metabolism in Candidatus Lachnocurva vaginae
Subsystem of 699240.12 (emmamglass/PATHGENN), a genome-scale metabolic model of Candidatus Lachnocurva vaginae. It holds 10 reactions and 10 genes.
The model file names no subsystems; reactions are grouped by the subsystem or pathway that their identifiers have in BiGG, VMH, KEGG or MetaCyc, so a group may be only a fragment of its pathway.
The model names genes by KEGG entries, such as bapi:BBC0122_010100. These are probably homologs, not this organism's own genes.

- Hippurate + H2O <-> Benzoate + Glycine in the cytosol. N-Benzoylglycine amidohydrolase (EC 3.5.1.32), encoded by bapi:BBC0122_010100.
- O2 + (E)-Cinnamate + NADH + H+ -> cis-3-(3-Carboxyethenyl)-3,5-cyclohexadiene-1,2-diol + NAD in the cytosol. trans-Cinnamate,NADH:oxygen oxidoreductase (2,3-hydroxylating) (EC 1.14.12.19), encoded by als:DJ013_00500.
- Phenylpropanoate + NADH + O2 + H+ -> cis-3-(3-carboxyethyl)-3,5-cyclohexadiene-1,2-diol + NAD in the cytosol. 3-phenylpropanoate,NADH:oxygen oxidoreductase (2,3-hydroxylating) (EC 1.14.12.19), encoded by als:DJ013_00500.
- Caffeoyl-CoA + S-Adenosyl-L-methionine <-> Feruloyl-CoA + S-Adenosyl-homocysteine + H+ in the cytosol. Caffeoyl-CoA O-methyltransferase (EC 2.1.1.104), encoded by bce:BC4378.
- Phenylpyruvate + L-Glutamate <-> L-Phenylalanine + 2-Oxoglutarate in the cytosol. Phenylalanine Transaminase (EC 2.6.1.1, 2.6.1.5, 2.6.1.57), encoded by mdv:C5Q96_00430.
- 2-Phenylacetamide + H2O + H+ <-> NH3 + PACT in the cytosol. 2-phenylacetamide amidohydrolase (EC 3.5.1.4), encoded by lagg:B0E33_10030.
- PACT + ATP + CoA -> Phenylacetyl-CoA + PPi + AMP + 2 H+ in the cytosol. Phenylacetate-Coa Ligase (EC 6.2.1.30), encoded by dwd:DSCW_47150 or dov:DSCO28_35770 or dba:Dbac_1405.
- 2-Hydroxy-6-ketononatrienedioate + H2O -> Oxopent-4-enoate + H+ + Fumarate in the cytosol. 2-hydroxy-6-ketononotrienedioate hydrolase (EC 3.7.1.-, 3.7.1.14), encoded by niw:Nisw_08475.
- 2-Hydroxy-6-oxonona-2,4-diene-1,9-dioate + H2O -> Succinate + H+ + Oxopent-4-enoate in the cytosol. 2-Hydroxy-6-Oxonona-2,4-Diene-1,9-Dioate Succinylhydrolase (EC 3.7.1.-, 3.7.1.14), encoded by niw:Nisw_08475.
- NAD + CoA + Acetaldehyde <-> NADH + Acetyl-CoA + H+ in the cytosol. Acetaldehyde Dehydrogenase (Acetylating) (EC 1.2.1.10), encoded by cth:Cthe_0423.